One subsystem of Path2Models BMID000000141359, a genome-scale metabolic model of Drosophila persimilis: 5 reactions and 5 genes.
The model assigns no subsystems; reactions are grouped by the KEGG pathway of their KEGG reaction, so a group may be only a fragment of its pathway. Arrows are two-way because the pipeline did not curate directions.

1. trans-3-Chloro-2-propene-1-ol:NAD+ oxidoreductase, EC 1.1.1.1
   H(+) + NADH(2-) + trans-3-Chloroallyl aldehyde ⇌ 3-chloroprop-2-en-1-ol + NAD(+)  (intracellular)
   Genes: Fdh or LOC6593284

2. cis-3-chloro-2-propene-1-ol:NAD+ oxidoreductase, EC 1.1.1.1
   H(+) + NADH(2-) + cis-3-Chloroallyl aldehyde ⇌ cis-3-chloroprop-2-en-1-ol + NAD(+)  (intracellular)
   Genes: Fdh or LOC6593284

3. Chloroacetaldehyde:NAD+ oxidoreductase, EC 1.2.1.-, 1.2.1.3
   2 H(+) + NADH(2-) + chloroacetate ⇌ chloroacetaldehyde + H2O + NAD(+)  (intracellular)
   Genes: LOC6588193 or LOC6593373 or LOC6593374

4. R05237, EC 1.2.1.3
   H2O + trans-3-Chloroallyl aldehyde ⇌ 2 H(+) + 3-chloroacrylate  (intracellular)
   Genes: LOC6588193 or LOC6593373 or LOC6593374

5. R05238, EC 1.2.1.3
   H2O + cis-3-Chloroallyl aldehyde ⇌ 2 H(+) + cis-3-Chloroacrylic acid  (intracellular)
   Genes: LOC6588193 or LOC6593373 or LOC6593374

Subsystem: Chloroalkane and chloroalkene degradation